A KEGG organism pathway
Organism: Rhodococcus ruber (Prokaryotes > Bacteria > Actinomycetota > Rhodococcus)
Derived from the reference map by orthology, which does not show that the pathway is active here.

Reactions
- 5-Aminopentanoate <=> 5-Oxopentanoate. 5-Aminopentanoate + 2-Oxoglutarate <=> 5-Oxopentanoate + L-Glutamate (R02274, EC 2.6.1.48). Catalysed by 4-aminobutyrate aminotransferase / (S)-3-amino-2-methylpropionate transaminase / 5-aminovalerate transaminase: gabT (CS378_11255), gabT (CS378_15735).
- 5-Oxopentanoate <=> Glutarate. 5-Oxopentanoate + NAD+ + H2O <=> Glutarate + NADH + H+ (R02401, EC 1.2.1.20). Catalysed by succinate-semialdehyde dehydrogenase / glutarate-semialdehyde dehydrogenase: CS378_11260, CS378_17035, CS378_21880.
- Glutaryl-CoA => Crotonoyl-CoA. Glutaryl-CoA + Electron-transferring flavoprotein <=> Crotonoyl-CoA + Reduced electron-transferring flavoprotein + CO2 (R02488, EC 1.3.8.6). Catalysed by glutaryl-CoA dehydrogenase: CS378_15730.
- Crotonoyl-CoA => (S)-3-Hydroxybutanoyl-CoA. (S)-3-Hydroxybutanoyl-CoA <=> Crotonoyl-CoA + H2O (R03026, EC 4.2.1.17). Catalysed by enoyl-CoA hydratase: CS378_06125, CS378_25015; 3-hydroxyacyl-CoA dehydrogenase / enoyl-CoA hydratase / 3-hydroxybutyryl-CoA epimerase: CS378_18335.
- (S)-3-Hydroxybutanoyl-CoA <=> Acetoacetyl-CoA. (S)-3-Hydroxybutanoyl-CoA + NAD+ <=> Acetoacetyl-CoA + NADH + H+ (R01975, EC 1.1.1.35). Catalysed by 3-hydroxyacyl-CoA dehydrogenase / enoyl-CoA hydratase / 3-hydroxybutyryl-CoA epimerase: CS378_18335.
- Acetoacetyl-CoA => Acetyl-CoA. 2 Acetyl-CoA <=> CoA + Acetoacetyl-CoA (R00238, EC 2.3.1.9). Catalysed by acetyl-CoA C-acetyltransferase: CS378_00030, CS378_12240, CS378_13685, CS378_13835, CS378_14565, CS378_14605, CS378_14765, CS378_15620, CS378_18330, CS378_19795, CS378_22290, CS378_24735.
- L-2-Aminoadipate 6-semialdehyde <=> L-2-Aminoadipate (R13037). Catalysed by L-aminoadipate-semialdehyde dehydrogenase: CS378_06965.
- Enzyme N6-(dihydrolipoyl)lysine => Enzyme N6-(lipoyl)lysine. Enzyme N6-(dihydrolipoyl)lysine + NAD+ <=> Enzyme N6-(lipoyl)lysine + NADH + H+ (R07618, EC 1.8.1.4). Catalysed by dihydrolipoyl dehydrogenase: lpdA (CS378_09335), lpdA (CS378_11970).
- Cadaverine => 5-Aminopentanal. Cadaverine + 2-Oxoglutarate <=> 5-Aminopentanal + L-Glutamate (R12214, EC 2.6.1.82). Catalysed by putrescine aminotransferase: CS378_19270.
- 4-Trimethylammoniobutanal => 4-Trimethylammoniobutanoate. 4-Trimethylammoniobutanal + NAD+ + H2O <=> 4-Trimethylammoniobutanoate + NADH + H+ (R03283, EC 1.2.1.3). Catalysed by aldehyde dehydrogenase (NAD+): CS378_04105, CS378_10860, CS378_10900, CS378_12355, CS378_14175, CS378_14350, CS378_20930, CS378_24715.

This pathway is Lysine degradation - Rhodococcus ruber.
KEGG pathway rrz00310
Class: Metabolism > Amino acid metabolism
